Glutathione biosynthesis in Nyctiprogne leucopyga

Class: Sulfur metabolism. Proteins placed by automatic annotation (unreviewed entries).

Sub-pathway: glutathione from L-cysteine and L-glutamate
Step 1 of 2: glutamate--cysteine ligase (EC 6.3.2.2). Genes: Gclc (NYCLEU_R10073, A0A7L4C030)
  L-cysteine + L-glutamate + ATP = gamma-L-glutamyl-L-cysteine + ADP + phosphate + H(+) [RHEA:13285]

Not placed at a step:
Other members. Genes: Gclm (NYCLEU_R05476, A0A7L4CP62)
